Pathway: Other glycan degradation - Paenibacillus ihbetae
KEGG pathway pib00511
Organism: Paenibacillus ihbetae (Prokaryotes > Bacteria > Bacilli > Paenibacillus)
Genes are placed on KEGG's reference pathway by orthology. The organism may not use every step.
Only part of this genome's gene assignments is listed here.
Class: Metabolism > Glycan biosynthesis and metabolism

Genes
- BBD41_09025: hypothetical protein [K01186; EC 3.2.1.18]
- BBD41_27145: beta-galactosidase [K01190; EC 3.2.1.23]
- BBD41_00215: alpha-mannosidase [K01191; EC 3.2.1.24]
- BBD41_05520: alpha-mannosidase [K01191; EC 3.2.1.24]
- BBD41_05535: alpha-mannosidase [K01191; EC 3.2.1.24]
- BBD41_01840: hypothetical protein [K01192; EC 3.2.1.25]
- BBD41_08610: beta-galactosidase [K01192; EC 3.2.1.25]
- BBD41_13080: glycosyl hydrolase [K01201; EC 3.2.1.45]
- BBD41_15735: alpha-L-fucosidase [K01206; EC 3.2.1.51]
- BBD41_15740: alpha-L-fucosidase [K01206; EC 3.2.1.51]
- BBD41_21855: alpha-L-fucosidase [K01206; EC 3.2.1.51]
- BBD41_22050: alpha-fucosidase [K01206; EC 3.2.1.51]
- BBD41_23410: alpha-L-fucosidase [K01206; EC 3.2.1.51]
- BBD41_01355: hypothetical protein [K12373; EC 3.2.1.52]
- BBD41_12605: glycoside hydrolase [K12373; EC 3.2.1.52]
- BBD41_13655: alpha-L-fucosidase [K15923; EC 3.2.1.51]
- BBD41_18035: alpha-amylase [K15923; EC 3.2.1.51]
- BBD41_27010: alpha-L-fucosidase [K15923; EC 3.2.1.51]
